D-alanine biosynthesis in Cellulomonas composti

Class: Amino-acid biosynthesis. Proteins placed by automatic annotation (unreviewed entries).

Sub-pathway: D-alanine from L-alanine
Step 1 of 1: alanine racemase (EC 5.1.1.1). Genes: alr (CCO02nite_11420, A0A511J911)
  L-alanine = D-alanine [RHEA:20249]
